6-hydroxymethyl-dihydropterin diphosphate biosynthesis I

Organism: Musa balbisiana
Source: MbalbisianaCyc enzyme list, placed on PMN pathways by enzyme name (computationally predicted pathway/genome database)

Identifier: PWY-6147
Pathway class: 6-Hydroxymethyl-Dihydropterin Diphosphate Biosynthesis
Evidence in the reference record: experimental

Summary (from the reference record of this pathway):
6-hydroxymethyl-dihydropterin diphosphate is the pterin precursor for the biosynthesis of several important cofactors, including tetrahydrofolate, methanopterin and sarcinapterin. This pterin is synthesized from GTP in a pathway that starts with GTP cyclohydrolase I, which converts GTP into 7,8-dihydroneopterin triphosphate. The triphosphate motif is removed by process that is still not completely understood, and the resulting 7,8-dihydro-D-neopterin is converted to 6-hydroxymethyl-7,8-dihydropterin by dihydroneopterin aldolase (FolB). In plants the pterin moiety is formed from GTP in the cytosol.

Reactions in order:
1. GTP + H2O => H+ + formate + 7,8-dihydroneopterin 3'-triphosphate (EC 3.5.4.16; GTP-CYCLOHYDRO-I-RXN)
   enzyme: GTP cyclohydrolase I, encoded by ITC1587_BCHR11_G33373, ITC1587_BCHR8_G21555, ITC1587_BCHR8_G22206
2. 7,8-dihydroneopterin 3'-triphosphate + H2O => H+ + 7,8-dihydroneopterin 3'-phosphate + diphosphate (EC 3.6.1.67; H2NEOPTERINP3PYROPHOSPHOHYDRO-RXN)
   no enzyme is linked to this step in the database
3. 7,8-dihydroneopterin 3'-phosphate + H2O => D-erythro-7,8-dihydroneopterin + phosphate (EC 3.6.1; DIHYDRONEOPTERIN-MONO-P-DEPHOS-RXN)
   no enzyme is linked to this step in the database
4. D-erythro-7,8-dihydroneopterin => glycolaldehyde + 6-(hydroxymethyl)-7,8-dihydropterin (EC 4.1.2.25; H2NEOPTERINALDOL-RXN)
   enzyme: dihydroneopterin aldolase, encoded by ITC1587_BCHR9_G28150, ITC1587_BCHR6_G16622
5. 6-(hydroxymethyl)-7,8-dihydropterin + ATP => H+ + (7,8-dihydropterin-6-yl)methyl diphosphate + AMP (EC 2.7.6.3; H2PTERIDINEPYROPHOSPHOKIN-RXN)
   enzyme: 2-amino-4-hydroxy-6-hydroxymethyldihydropteridine diphosphokinase, encoded by ITC1587_BCHR9_G25829

Genes (6): ITC1587_BCHR11_G33373, ITC1587_BCHR8_G21555, ITC1587_BCHR8_G22206, ITC1587_BCHR9_G28150, ITC1587_BCHR6_G16622, ITC1587_BCHR9_G25829
